L-rhamnose degradation in Paenibacillus herberti

Class: Carbohydrate degradation. Proteins placed by automatic annotation (unreviewed entries).

Sub-pathway: glycerone phosphate from L-rhamnose
Step 1 of 3: L-rhamnose isomerase (EC 5.3.1.14). Genes: rhaA (CGZ75_21390, A0A229NUK4)
  L-rhamnopyranose = L-rhamnulose [RHEA:23160]
